Asl
Organism: Mus musculus (translated from human by orthology)
Identifier: Q91YI0
Protein name: Argininosuccinate lyase

Regulation collected from pathway and interaction resources:
Binding partners, no direction known: Asl [BioGRID, HINT, HPRD, HuRI, IntAct, Lit-BM-17; PMID 9256435, 11747432, 25502805, 21988832, 25416956, 31515488, 32296183]; Eprs1 [HPRD, SPIKE; PMID 16189514]; Mcmbp [HINT, HuRI, IntAct; PMID 26871637, 32296183]; Ntaq1 [HuRI, InnateDB, IntAct; PMID 25416956, 31515488, 32296183]; Qars1 [HPRD, SPIKE; PMID 16189514]